S-adenosyl-L-methionine biosynthesis in Streptomyces nanshensis

Class: Amino-acid biosynthesis. Proteins placed by automatic annotation (unreviewed entries).

Sub-pathway: S-adenosyl-L-methionine from L-methionine
Step 1 of 1: methionine adenosyltransferase (EC 2.5.1.6). Genes: metK (AN218_05200, A0A1E7LA67), metK (AN221_39600, A0A1E7LGH9)
  L-methionine + ATP + H2O = S-adenosyl-L-methionine + phosphate + diphosphate [RHEA:21080]

Not placed at a step:
Other members. Genes: AN221_39610 (A0A1E7LGS0)
